Organism: Pontibacillus marinus BH030004 = DSM 16465. Proteins placed by automatic annotation (unreviewed entries).

Sub-pathway: UDP-alpha-D-glucuronate from UDP-alpha-D-glucose
Step 1 of 1: UDP-glucose 6-dehydrogenase (EC 1.1.1.22). Genes: N783_13555 (A0A0A5GCT9)
  UDP-alpha-D-glucose + 2 NAD(+) + H2O = UDP-alpha-D-glucuronate + 2 NADH + 3 H(+) [RHEA:23596]

Pathway: UDP-alpha-D-glucuronate biosynthesis (nucleotide-sugar biosynthesis) in Pontibacillus marinus BH030004 = DSM 16465.
